Purine salvage in Plesiomonas shigelloides MS-17-188

Genome GCF_003019855.1 (Gammaproteobacteria); 3 of 5 orthologous groups present.

- DeoD, Purine-nucleoside phosphorylase (COG0813; EC 2.4.2.1): C7R88_RS04285 (WP_106910926.1, 235 aa), C7R88_RS08040 (WP_010862476.1, 239 aa)
  (1) a purine D-ribonucleoside + phosphate = a purine nucleobase + alpha-D-ribose 1-phosphate. (2) a purine 2'-deoxy-D-ribonucleoside + phosphate = a purine nucleobase + 2-deoxy-alpha-D-ribose 1-phosphate
- Apt, Adenine/guanine phosphoribosyltransferases (COG0503; EC 2.4.2.7): C7R88_RS00290 (WP_010864096.1, 181 aa), C7R88_RS15090 (WP_010864285.1, 153 aa)
  AMP + diphosphate = 5-phospho-alpha-D-ribose 1-diphosphate + adenine
- HptA, Hypoxanthine-guanine phosphoribosyltransferase (COG0634; EC 2.4.2.8): C7R88_RS08610 (WP_010862577.1, 176 aa)
  IMP + diphosphate = hypoxanthine + 5-phospho-alpha-D-ribose 1-diphosphate
Not found in this genome: XapA (COG0005), Hpt1 (COG2236)
